Base excision repair - Photobacterium atrarenae
KEGG pathway pate03410
Organism: Photobacterium atrarenae (Prokaryotes > Bacteria > other Gammaproteobacteria > Photobacterium)
Projected from a reference pathway through KEGG orthologs, so not all of it need apply to this organism.
Only part of this genome's gene assignments is listed here.
Class: Genetic Information Processing > Replication and repair

[Genes]
  xthA (NNL38_03915): (GenBank) exodeoxyribonuclease III [K01142; EC 3.1.11.2]
  nfo (NNL38_13375): (GenBank) deoxyribonuclease IV [K01151; EC 3.1.21.2]
  NNL38_07455: DNA-3-methyladenine glycosylase I [K01246; EC 3.2.2.20]
  ligA (NNL38_12015): (GenBank) NAD-dependent DNA ligase LigA [K01972; EC 6.5.1.2]
  polA (NNL38_15465): (GenBank) DNA polymerase I [K02335; EC 2.7.7.7]
  mutY (NNL38_02165): (GenBank) A\/G-specific adenine glycosylase [K03575; EC 3.2.2.31]
  ung (NNL38_13370): (GenBank) uracil-DNA glycosylase [K03648; EC 3.2.2.27]
  recJ (NNL38_13315): single-stranded-DNA-specific exonuclease [K07462; EC 3.1.-.-]
  mutM (NNL38_00785): (GenBank) bifunctional DNA-formamidopyrimidine glycosylase\/DNA-(apurinic or apyrimidinic site) lyase [K10563; EC 3.2.2.23, 4.2.99.18]
  nth (NNL38_10920): (GenBank) endonuclease III [K10773; EC 3.2.2.-, 4.2.99.18]
  NNL38_20550: helix-turn-helix domain-containing protein [K13529; EC 3.2.2.21]
